Adenosylcobalamin biosynthesis in Lutibacter maritimus

Class: Cofactor biosynthesis. Proteins placed by automatic annotation (unreviewed entries).

Sub-pathway: adenosylcobalamin from cob(II)yrinate a,c-diamide
Step 2 of 7: corrinoid adenosyltransferase (EC 2.5.1.17). Genes: SAMN04488006_0539 (A0A1I6NTH5)
  2 cob(II)yrinate a,c diamide + reduced [electron-transfer flavoprotein] + 2 ATP = 2 adenosylcob(III)yrinate a,c-diamide + 2 triphosphate + oxidized [electron-transfer flavoprotein] + 3 H(+) [RHEA:11528]
  2 cob(II)alamin + reduced [electron-transfer flavoprotein] + 2 ATP = 2 adenosylcob(III)alamin + 2 triphosphate + oxidized [electron-transfer flavoprotein] + 3 H(+) [RHEA:28671]
